UDP-alpha-D-glucuronate biosynthesis in Aspergillus saccharolyticus JOP 1030-1

Class: Nucleotide-sugar biosynthesis. Proteins placed by automatic annotation (unreviewed entries).

Sub-pathway: UDP-alpha-D-glucuronate from UDP-alpha-D-glucose
Step 1 of 1: UDP-glucose 6-dehydrogenase (EC 1.1.1.22). Genes: BP01DRAFT_331470 (A0A318ZTB6)
  UDP-alpha-D-glucose + 2 NAD(+) + H2O = UDP-alpha-D-glucuronate + 2 NADH + 3 H(+) [RHEA:23596]
